MapMan bin: Protein homeostasis > proteolysis > metallopeptidase activities > M16 families > peptidase (Nardilysin-like)
Species: Cenchrus purpureus
Database: MapMan bin assignment (PLAZA 5.0)
Identifier: 19.4.5.4.2
Parent bin: Protein homeostasis > proteolysis > metallopeptidase activities > M16 families

Genes assigned to this bin (8):
GWHGAORA006551 GWHGAORA027433 GWHGAORA055868 GWHGAORA049255 GWHGAORA031389 GWHGAORA049196 GWHGAORA045024 GWHGAORA006573
